Pathway: Pentose phosphate pathway - Enterococcus avium
KEGG pathway eav00030
Organism: Enterococcus avium (Prokaryotes > Bacteria > Bacilli > Enterococcus)
The steps and any description are KEGG's general ones. This genome's genes are matched to them by orthology.
Class: Metabolism > Carbohydrate metabolism

The pentose phosphate pathway is a process of glucose turnover that produces NADPH as reducing equivalents and pentoses as essential parts of nucleotides. There are two different phases in the pathway. One is irreversible oxidative phase in which glucose-6P is converted to ribulose-5P by oxidative decarboxylation, and NADPH is generated. The other is reversible non-oxidative phase in which phosphorylated sugars are interconverted to generate xylulose-5P, ribulose-5P, and ribose-5P. Phosphoribosyl pyrophosphate (PRPP) formed from ribose-5P is an activated compound used in the biosynthesis of histidine and purine/pyrimidine nucleotides. This pathway map also shows the Entner-Doudoroff pathway where 6-P-gluconate is dehydrated and then cleaved into pyruvate and glyceraldehyde-3P.

## Pentose phosphate pathway (Pentose phosphate cycle) (module M00004, complete in this genome)
1. beta-D-Glucose 6-phosphate => D-Glucono-1,5-lactone 6-phosphate. beta-D-Glucose 6-phosphate + NADP+ <=> D-Glucono-1,5-lactone 6-phosphate + NADPH + H+ (R02736, EC 1.1.1.363, 1.1.1.49). Catalysed by glucose-6-phosphate 1-dehydrogenase: EH197_19040. Alternatively: beta-D-Glucose 6-phosphate + NAD+ <=> D-Glucono-1,5-lactone 6-phosphate + NADH + H+ (R10907, EC 1.1.1.363). Catalysed by glucose-6-phosphate 1-dehydrogenase: EH197_19040.
2. D-Glucono-1,5-lactone 6-phosphate => 6-Phospho-D-gluconate. D-Glucono-1,5-lactone 6-phosphate + H2O <=> 6-Phospho-D-gluconate (R02035, EC 3.1.1.31). Catalysed by 6-phosphogluconolactonase: EH197_19580.
3. 6-Phospho-D-gluconate => D-Ribulose 5-phosphate. 6-Phospho-D-gluconate + NADP+ <=> D-Ribulose 5-phosphate + CO2 + NADPH + H+ (R01528, EC 1.1.1.44). Catalysed by 6-phosphogluconate dehydrogenase: gndA (EH197_16495). Alternatively: 6-Phospho-D-gluconate + NAD+ <=> D-Ribulose 5-phosphate + CO2 + NADH + H+ (R10221, EC 1.1.1.343). Catalysed by 6-phosphogluconate dehydrogenase: gndA.
4. D-Ribulose 5-phosphate <=> D-Xylulose 5-phosphate (R01529, EC 5.1.3.1). Catalysed by ribulose-phosphate 3-epimerase: EH197_02725, rpe (EH197_04835), EH197_20875, EH197_22355.
5. From the product of step 3: D-Ribulose 5-phosphate <=> D-Ribose 5-phosphate. D-Ribose 5-phosphate <=> D-Ribulose 5-phosphate (R01056, EC 5.3.1.6). Catalysed by ribose 5-phosphate isomerase A: rpiA (EH197_07785); ribose 5-phosphate isomerase B: rpiB (EH197_04840), rpiB (EH197_06185).
6. D-Ribose 5-phosphate + D-Xylulose 5-phosphate <=> Sedoheptulose 7-phosphate + D-Glyceraldehyde 3-phosphate. Sedoheptulose 7-phosphate + D-Glyceraldehyde 3-phosphate <=> D-Ribose 5-phosphate + D-Xylulose 5-phosphate (R01641, EC 2.2.1.1). Catalysed by transketolase: EH197_03225, EH197_03230, tkt (EH197_05545), EH197_06225, EH197_06230, EH197_08245, EH197_08250, tkt (EH197_15090).
7. Sedoheptulose 7-phosphate + D-Glyceraldehyde 3-phosphate <=> D-Erythrose 4-phosphate + D-Fructose 6-phosphate (R08575, EC 2.2.1.2). Catalysed by transaldolase: fsa (EH197_06190), fsa (EH197_06655).
8. D-Erythrose 4-phosphate + D-Xylulose 5-phosphate <=> D-Fructose 6-phosphate + D-Glyceraldehyde 3-phosphate. D-Fructose 6-phosphate + D-Glyceraldehyde 3-phosphate <=> D-Erythrose 4-phosphate + D-Xylulose 5-phosphate (R01067, EC 2.2.1.1). Catalysed by transketolase: EH197_03225, EH197_03230, tkt, EH197_06225, EH197_06230, EH197_08245, EH197_08250.
9. D-Fructose 6-phosphate <=> alpha-D-Glucose 6-phosphate. alpha-D-Glucose 6-phosphate <=> D-Fructose 6-phosphate (R13199, EC 5.3.1.9). Catalysed by glucose-6-phosphate isomerase: EH197_17015; glucose-6-phosphate isomerase, archaeal: EH197_20755, EH197_20760.
10. alpha-D-Glucose 6-phosphate <=> beta-D-Glucose 6-phosphate (R02739, EC 5.3.1.9). Catalysed by glucose-6-phosphate isomerase: EH197_17015; glucose-6-phosphate isomerase, archaeal: EH197_20755, EH197_20760.

## Formaldehyde assimilation, ribulose monophosphate pathway (module M00345, complete in this genome)
1. D-Ribulose 5-phosphate + Formaldehyde <=> D-arabino-Hex-3-ulose 6-phosphate (R05338, EC 4.1.2.43). Catalysed by 3-hexulose-6-phosphate synthase: hxlA (EH197_05785), hxlA (EH197_09440), EH197_17130.
2. D-arabino-Hex-3-ulose 6-phosphate <=> D-Fructose 6-phosphate (R05339, EC 5.3.1.27). Catalysed by 6-phospho-3-hexuloisomerase: EH197_02720, hxlB (EH197_05790), hxlB (EH197_09435), hxlB (EH197_17125).
3. D-Fructose 6-phosphate => D-Fructose 1,6-bisphosphate. ATP + D-Fructose 6-phosphate <=> ADP + D-Fructose 1,6-bisphosphate (R00756, EC 2.7.1.11). Catalysed by 6-phosphofructokinase 1: EH197_08795, pfkA (EH197_16515).
4. D-Fructose 1,6-bisphosphate <=> D-Glyceraldehyde 3-phosphate. D-Fructose 1,6-bisphosphate <=> Glycerone phosphate + D-Glyceraldehyde 3-phosphate (R01068, EC 4.1.2.13). Catalysed by fructose-bisphosphate aldolase, class II: EH197_02665, EH197_05405, EH197_06300, EH197_12635, EH197_12680, EH197_13540, EH197_13730, EH197_19425, EH197_20190, EH197_20880, EH197_22625, EH197_22630; fructose-bisphosphate aldolase, class I: EH197_03450.

## Further reactions
* 2-Dehydro-3-deoxy-6-phospho-D-gluconate <=> D-Glyceraldehyde 3-phosphate + Pyruvate (R05605, EC 4.1.2.14). Catalysed by 2-dehydro-3-deoxyphosphogluconate aldolase / (4S)-4-hydroxy-2-oxoglutarate aldolase: eda (EH197_02320), eda (EH197_12605), eda (EH197_12820), eda (EH197_13465), eda (EH197_17120), EH197_22815.
* D-Ribose 5-phosphate <=> 5-Phospho-alpha-D-ribose 1-diphosphate. ATP + D-Ribose 5-phosphate <=> AMP + 5-Phospho-alpha-D-ribose 1-diphosphate (R01049, EC 2.7.6.1). Catalysed by ribose-phosphate pyrophosphokinase: EH197_07665, EH197_11365.
* 2-Dehydro-3-deoxy-D-gluconate => 2-Dehydro-3-deoxy-6-phospho-D-gluconate. ATP + 2-Dehydro-3-deoxy-D-gluconate <=> ADP + 2-Dehydro-3-deoxy-6-phospho-D-gluconate (R01541, EC 2.7.1.45). Catalysed by 2-dehydro-3-deoxygluconokinase: EH197_12600, EH197_17135.
* D-Xylulose 5-phosphate => D-Glyceraldehyde 3-phosphate. D-Xylulose 5-phosphate + Orthophosphate <=> Acetyl phosphate + D-Glyceraldehyde 3-phosphate + H2O (R01621, EC 4.1.2.9). Catalysed by xylulose-5-phosphate/fructose-6-phosphate phosphoketolase: EH197_04940, EH197_06425.
* D-Fructose 1,6-bisphosphate => D-Fructose 6-phosphate. D-Fructose 1,6-bisphosphate + H2O <=> D-Fructose 6-phosphate + Orthophosphate (R00762, EC 3.1.3.11). Catalysed by fructose-1,6-bisphosphatase III: EH197_10990.
* alpha-D-Glucose 6-phosphate <=> beta-D-Fructose 6-phosphate (R02740, EC 5.3.1.9). Catalysed by glucose-6-phosphate isomerase: EH197_17015; glucose-6-phosphate isomerase, archaeal: EH197_20755, EH197_20760.
* D-Gluconic acid => 6-Phospho-D-gluconate. ATP + D-Gluconic acid <=> ADP + 6-Phospho-D-gluconate (R01737, EC 2.7.1.12). Catalysed by gluconokinase: EH197_13775.
* D-Ribose <=> D-Ribose 5-phosphate. ATP + D-Ribose <=> ADP + D-Ribose 5-phosphate (R01051, EC 2.7.1.15). Catalysed by ribokinase: rbsK (EH197_00840), rbsK (EH197_07990).
* alpha-D-Ribose 1-phosphate <=> D-Ribose 5-phosphate (R01057, EC 5.4.2.2, 5.4.2.7). Catalysed by phosphoglucomutase: EH197_10840; phosphopentomutase: EH197_05355, deoB (EH197_22830).
* 2-Deoxy-D-ribose 1-phosphate <=> 2-Deoxy-D-ribose 5-phosphate (R02749, EC 5.4.2.7). Catalysed by phosphopentomutase: EH197_05355, deoB.
* 2-Deoxy-D-ribose 5-phosphate <=> D-Glyceraldehyde 3-phosphate. 2-Deoxy-D-ribose 5-phosphate <=> D-Glyceraldehyde 3-phosphate + Acetaldehyde (R01066, EC 4.1.2.4). Catalysed by deoxyribose-phosphate aldolase: deoC (EH197_02570), deoC (EH197_02755), deoC (EH197_07005), deoC (EH197_09590), deoC (EH197_13575), deoC (EH197_22860).
* Deoxyribose <=> 2-Deoxy-D-ribose 5-phosphate. 2-Deoxy-D-ribose 5-phosphate + ADP <=> Deoxyribose + ATP (R02750, EC 2.7.1.15). Catalysed by ribokinase: rbsK.
* D-Ribose 1,5-bisphosphate <=> D-Ribulose 1,5-bisphosphate (R10555, EC 5.3.1.29). Catalysed by ribose 1,5-bisphosphate isomerase: EH197_23085.
* 2-Amino-2-deoxy-D-gluconate => D-Glucosaminate-6-phosphate. 2-Amino-2-deoxy-D-gluconate + Protein N(pi)-phospho-L-histidine <=> D-Glucosaminate-6-phosphate + Protein histidine (R10407, EC 2.7.1.203). Catalysed by D-glucosaminate PTS system EIIB component: EH197_04875, EH197_05755, EH197_13405, EH197_13430, EH197_20170, EH197_22810; D-glucosaminate PTS system EIIC component: EH197_04880, EH197_05760, EH197_12790, EH197_13410, EH197_13435, EH197_22805; D-glucosaminate PTS system EIID component: EH197_04885, EH197_05765, EH197_12660, EH197_12795, EH197_13415, EH197_13440, EH197_22800.

## Compounds on the reference map, across all species
Pyruvate; D-Glucose; D-Fructose 6-phosphate; D-Ribose 5-phosphate; D-Glyceraldehyde 3-phosphate; 5-Phospho-alpha-D-ribose 1-diphosphate; D-Ribose; 3-Phospho-D-glycerate; D-Glucono-1,5-lactone; D-Ribulose 5-phosphate; 2-Dehydro-3-deoxy-D-gluconate; beta-D-Glucose; D-Xylulose 5-phosphate; D-Gluconic acid; D-Glycerate; D-Erythrose 4-phosphate; 6-Phospho-D-gluconate; D-Fructose 1,6-bisphosphate; D-Glyceraldehyde; alpha-D-Ribose 1-phosphate; 2-Phospho-D-glycerate; alpha-D-Glucose 6-phosphate; 2-Deoxy-D-ribose 1-phosphate; 2-Deoxy-D-ribose 5-phosphate; D-Ribose 1,5-bisphosphate; beta-D-Glucose 6-phosphate; D-Ribulose 1,5-bisphosphate; 6-Phospho-2-dehydro-D-gluconate; D-Glucono-1,5-lactone 6-phosphate; Deoxyribose; Sedoheptulose; 2-Amino-2-deoxy-D-gluconate; 2-Dehydro-3-deoxy-6-phospho-D-gluconate; Sedoheptulose 7-phosphate; D-arabino-Hex-3-ulose 6-phosphate; 2-Keto-D-gluconic acid; D-Glucosaminate-6-phosphate

## Modules complete in this genome
* Formaldehyde assimilation, ribulose monophosphate pathway (M00345)
* Pentose phosphate pathway (Pentose phosphate cycle) (M00004)
* PRPP biosynthesis, ribose-5P => PRPP (M00005)
* Pentose phosphate pathway, oxidative phase, glucose-6P => ribulose-5P (M00006)
* Pentose phosphate pathway, non-oxidative phase, fructose-6P => ribose-5P (M00007)
* Pentose phosphate pathway, archaea, fructose-6P => ribose-5P (M00580)

## Related pathways
* Glycolysis / Gluconeogenesis; Pentose and glucuronate interconversions; Galactose metabolism; Purine metabolism; Pyrimidine metabolism; Histidine metabolism; Glyoxylate and dicarboxylate metabolism; Vitamin B6 metabolism
